# Thecc1EG003125 targets

Organism: Theobroma cacao
Source: PlantRegMap
Method: promoter scan with the factor's binding motif, no further support

Genes with the motif in their promoter (1495):
Thecc1EG000060, Thecc1EG000107, Thecc1EG000166, Thecc1EG000203, Thecc1EG000204, Thecc1EG000233, Thecc1EG000274, Thecc1EG000308, Thecc1EG000335, Thecc1EG000338, Thecc1EG000358, Thecc1EG000377, Thecc1EG000387, Thecc1EG000392, Thecc1EG000398, Thecc1EG000410, Thecc1EG000436, Thecc1EG000439, Thecc1EG000464, Thecc1EG000468, Thecc1EG000478, Thecc1EG000491, Thecc1EG000498, Thecc1EG000506, Thecc1EG000556,
Thecc1EG000559, Thecc1EG000570, Thecc1EG000571, Thecc1EG000602, Thecc1EG000622, Thecc1EG000633, Thecc1EG000645, Thecc1EG000654, Thecc1EG000663, Thecc1EG000667, Thecc1EG000671, Thecc1EG000672, Thecc1EG000697, Thecc1EG000723, Thecc1EG000750, Thecc1EG000776, Thecc1EG000794, Thecc1EG000829, Thecc1EG000876, Thecc1EG000880, Thecc1EG000982, Thecc1EG000984, Thecc1EG000986, Thecc1EG000991, Thecc1EG001031,
Thecc1EG001050, Thecc1EG001131, Thecc1EG001141, Thecc1EG001144, Thecc1EG001199, Thecc1EG001244, Thecc1EG001317, Thecc1EG001366, Thecc1EG001367, Thecc1EG001369, Thecc1EG001390, Thecc1EG001400, Thecc1EG001447, Thecc1EG001469, Thecc1EG001473, Thecc1EG001504, Thecc1EG001505, Thecc1EG001521, Thecc1EG001553, Thecc1EG001581, Thecc1EG001595, Thecc1EG001609, Thecc1EG001643, Thecc1EG001656, Thecc1EG001676,
Thecc1EG001699, Thecc1EG001700, Thecc1EG001796, Thecc1EG001812, Thecc1EG001865, Thecc1EG001890, Thecc1EG001909, Thecc1EG001928, Thecc1EG001933, Thecc1EG001947, Thecc1EG002007, Thecc1EG002019, Thecc1EG002034, Thecc1EG002147, Thecc1EG002201, Thecc1EG002202, Thecc1EG002244, Thecc1EG002333, Thecc1EG002343, Thecc1EG002383, Thecc1EG002398, Thecc1EG002410, Thecc1EG002426, Thecc1EG002457, Thecc1EG002466,
Thecc1EG002492, Thecc1EG002685, Thecc1EG002708, Thecc1EG002721, Thecc1EG002725, Thecc1EG002767, Thecc1EG002784, Thecc1EG002857, Thecc1EG002926, Thecc1EG002982, Thecc1EG003004, Thecc1EG003025, Thecc1EG003029, Thecc1EG003070, Thecc1EG003206, Thecc1EG003298, Thecc1EG003560, Thecc1EG003843, Thecc1EG003851, Thecc1EG003855, Thecc1EG003905, Thecc1EG003908, Thecc1EG003939, Thecc1EG003961, Thecc1EG003980,
Thecc1EG004211, Thecc1EG004263, Thecc1EG004291, Thecc1EG004297, Thecc1EG004311, Thecc1EG004323, Thecc1EG004350, Thecc1EG004361, Thecc1EG004362, Thecc1EG004400, Thecc1EG004421, Thecc1EG004441, Thecc1EG004442, Thecc1EG004444, Thecc1EG004463, Thecc1EG004482, Thecc1EG004487, Thecc1EG004496, Thecc1EG004576, Thecc1EG004599, Thecc1EG004622, Thecc1EG004623, Thecc1EG004625, Thecc1EG004638, Thecc1EG004683,
Thecc1EG004685, Thecc1EG004699, Thecc1EG004747, Thecc1EG004752, Thecc1EG004772, Thecc1EG004777, Thecc1EG004779, Thecc1EG004881, Thecc1EG004899, Thecc1EG004920, Thecc1EG004922, Thecc1EG004923, Thecc1EG004951, Thecc1EG004956, Thecc1EG004967, Thecc1EG004987, Thecc1EG004990, Thecc1EG005015, Thecc1EG005021, Thecc1EG005034, Thecc1EG005038, Thecc1EG005053, Thecc1EG005058, Thecc1EG005070, Thecc1EG005082,
Thecc1EG005112, Thecc1EG005122, Thecc1EG005144, Thecc1EG005145, Thecc1EG005150, Thecc1EG005180, Thecc1EG005192, Thecc1EG005195, Thecc1EG005203, Thecc1EG005210, Thecc1EG005211, Thecc1EG005215, Thecc1EG005224, Thecc1EG005247, Thecc1EG005256, Thecc1EG005259, Thecc1EG005262, Thecc1EG005265, Thecc1EG005267, Thecc1EG005269, Thecc1EG005280, Thecc1EG005289, Thecc1EG005310, Thecc1EG005361, Thecc1EG005369,
Thecc1EG005371, Thecc1EG005376, Thecc1EG005396, Thecc1EG005403, Thecc1EG005408, Thecc1EG005409, Thecc1EG005416, Thecc1EG005424, Thecc1EG005442, Thecc1EG005447, Thecc1EG005452, Thecc1EG005470, Thecc1EG005537, Thecc1EG005545, Thecc1EG005605, Thecc1EG005620, Thecc1EG005627, Thecc1EG005633, Thecc1EG005645, Thecc1EG005654, Thecc1EG005655, Thecc1EG005794, Thecc1EG005873, Thecc1EG005886, Thecc1EG005888,
Thecc1EG005904, Thecc1EG005905, Thecc1EG005928, Thecc1EG005935, Thecc1EG005947, Thecc1EG005976, Thecc1EG006012, Thecc1EG006023, Thecc1EG006024, Thecc1EG006027, Thecc1EG006046, Thecc1EG006059, Thecc1EG006066, Thecc1EG006067, Thecc1EG006072, Thecc1EG006086, Thecc1EG006087, Thecc1EG006097, Thecc1EG006156, Thecc1EG006167, Thecc1EG006286, Thecc1EG006295, Thecc1EG006298, Thecc1EG006331, Thecc1EG006397,
Thecc1EG006406, Thecc1EG006422, Thecc1EG006435, Thecc1EG006501, Thecc1EG006534, Thecc1EG006538, Thecc1EG006548, Thecc1EG006549, Thecc1EG006581, Thecc1EG006586, Thecc1EG006632, Thecc1EG006636, Thecc1EG006641, Thecc1EG006642, Thecc1EG006650, Thecc1EG006681, Thecc1EG006687, Thecc1EG006699, Thecc1EG006731, Thecc1EG006808, Thecc1EG006851, Thecc1EG006856, Thecc1EG006883, Thecc1EG006901, Thecc1EG006938,
Thecc1EG006943, Thecc1EG007061, Thecc1EG007086, Thecc1EG007096, Thecc1EG007107, Thecc1EG007109, Thecc1EG007129, Thecc1EG007130, Thecc1EG007177, Thecc1EG007180, Thecc1EG007181, Thecc1EG007183, Thecc1EG007220, Thecc1EG007242, Thecc1EG007247, Thecc1EG007291, Thecc1EG007300, Thecc1EG007313, Thecc1EG007358, Thecc1EG007364, Thecc1EG007367, Thecc1EG007369, Thecc1EG007370, Thecc1EG007377, Thecc1EG007427,
Thecc1EG007436, Thecc1EG007437, Thecc1EG007468, Thecc1EG007494, Thecc1EG007514, Thecc1EG007532, Thecc1EG007543, Thecc1EG007556, Thecc1EG007568, Thecc1EG007569, Thecc1EG007571, Thecc1EG007636, Thecc1EG007688, Thecc1EG007704, Thecc1EG007740, Thecc1EG007746, Thecc1EG007747, Thecc1EG007817, Thecc1EG007818, Thecc1EG007837, Thecc1EG007868, Thecc1EG007949, Thecc1EG008034, Thecc1EG008126, Thecc1EG008325,
Thecc1EG008355, Thecc1EG008373, Thecc1EG008374, Thecc1EG008493, Thecc1EG008612, Thecc1EG008613, Thecc1EG008716, Thecc1EG008799, Thecc1EG008800, Thecc1EG008819, Thecc1EG008820, Thecc1EG009082, Thecc1EG009162, Thecc1EG009244, Thecc1EG009328, Thecc1EG009464, Thecc1EG009598, Thecc1EG009852, Thecc1EG009871, Thecc1EG009923, Thecc1EG009955, Thecc1EG009969, Thecc1EG010072, Thecc1EG010077, Thecc1EG010082,
Thecc1EG010131, Thecc1EG010144, Thecc1EG010158, Thecc1EG010223, Thecc1EG010230, Thecc1EG010298, Thecc1EG010347, Thecc1EG010400, Thecc1EG010432, Thecc1EG010450, Thecc1EG010487, Thecc1EG010511, Thecc1EG010512, Thecc1EG010550, Thecc1EG010559, Thecc1EG010610, Thecc1EG010658, Thecc1EG010681, Thecc1EG010753, Thecc1EG010764, Thecc1EG010787, Thecc1EG010788, Thecc1EG010805, Thecc1EG010819, Thecc1EG010820,
Thecc1EG010872, Thecc1EG010873, Thecc1EG010912, Thecc1EG010986, Thecc1EG011017, Thecc1EG011021, Thecc1EG011046, Thecc1EG011149, Thecc1EG011195, Thecc1EG011279, Thecc1EG011303, Thecc1EG011358, Thecc1EG011431, Thecc1EG011522, Thecc1EG011525, Thecc1EG011541, Thecc1EG011602, Thecc1EG011621, Thecc1EG011640, Thecc1EG011671, Thecc1EG011698, Thecc1EG011741, Thecc1EG011752, Thecc1EG011753, Thecc1EG011776,
Thecc1EG011779, Thecc1EG011789, Thecc1EG011864, Thecc1EG011892, Thecc1EG011921, Thecc1EG011934, Thecc1EG011953, Thecc1EG011959, Thecc1EG012043, Thecc1EG012081, Thecc1EG012133, Thecc1EG012216, Thecc1EG012217, Thecc1EG012225, Thecc1EG012226, Thecc1EG012233, Thecc1EG012246, Thecc1EG012263, Thecc1EG012266, Thecc1EG012280, Thecc1EG012362, Thecc1EG012400, Thecc1EG012562, Thecc1EG012563, Thecc1EG012585,
Thecc1EG012666, Thecc1EG012700, Thecc1EG012715, Thecc1EG012768, Thecc1EG012788, Thecc1EG012838, Thecc1EG012901, Thecc1EG012913, Thecc1EG013011, Thecc1EG013244, Thecc1EG013430, Thecc1EG013524, Thecc1EG013758, Thecc1EG013773, Thecc1EG013925, Thecc1EG013940, Thecc1EG013943, Thecc1EG014027, Thecc1EG014044, Thecc1EG014092, Thecc1EG014130, Thecc1EG014160, Thecc1EG014163, Thecc1EG014170, Thecc1EG014174,
Thecc1EG014265, Thecc1EG014277, Thecc1EG014327, Thecc1EG014337, Thecc1EG014361, Thecc1EG014439, Thecc1EG014462, Thecc1EG014507, Thecc1EG014523, Thecc1EG014544, Thecc1EG014563, Thecc1EG014587, Thecc1EG014608, Thecc1EG014630, Thecc1EG014719, Thecc1EG014757, Thecc1EG014844, Thecc1EG014845, Thecc1EG014855, Thecc1EG014873, Thecc1EG014925, Thecc1EG014935, Thecc1EG015008, Thecc1EG015010, Thecc1EG015040,
Thecc1EG015054, Thecc1EG015080, Thecc1EG015081, Thecc1EG015116, Thecc1EG015161, Thecc1EG015162, Thecc1EG015175, Thecc1EG015201, Thecc1EG015202, Thecc1EG015205, Thecc1EG015242, Thecc1EG015245, Thecc1EG015249, Thecc1EG015288, Thecc1EG015335, Thecc1EG015365, Thecc1EG015479, Thecc1EG015494, Thecc1EG015512, Thecc1EG015513, Thecc1EG015543, Thecc1EG015545, Thecc1EG015561, Thecc1EG015564, Thecc1EG015566,
Thecc1EG015569, Thecc1EG015612, Thecc1EG015632, Thecc1EG015669, Thecc1EG015687, Thecc1EG015714, Thecc1EG015723, Thecc1EG015766, Thecc1EG015809, Thecc1EG015813, Thecc1EG015857, Thecc1EG015916, Thecc1EG015949, Thecc1EG016001, Thecc1EG016010, Thecc1EG016022, Thecc1EG016070, Thecc1EG016075, Thecc1EG016086, Thecc1EG016098, Thecc1EG016103, Thecc1EG016107, Thecc1EG016147, Thecc1EG016161, Thecc1EG016169,
Thecc1EG016170, Thecc1EG016182, Thecc1EG016186, Thecc1EG016198, Thecc1EG016211, Thecc1EG016255, Thecc1EG016308, Thecc1EG016380, Thecc1EG016395, Thecc1EG016396, Thecc1EG016408, Thecc1EG016500, Thecc1EG016514, Thecc1EG016526, Thecc1EG016550, Thecc1EG016551, Thecc1EG016582, Thecc1EG016615, Thecc1EG016637, Thecc1EG016647, Thecc1EG016655, Thecc1EG016669, Thecc1EG016670, Thecc1EG016705, Thecc1EG016715,
Thecc1EG016785, Thecc1EG016821, Thecc1EG016835, Thecc1EG016862, Thecc1EG016863, Thecc1EG016866, Thecc1EG016881, Thecc1EG016885, Thecc1EG016889, Thecc1EG016963, Thecc1EG017061, Thecc1EG017067, Thecc1EG017080, Thecc1EG017084, Thecc1EG017094, Thecc1EG017116, Thecc1EG017121, Thecc1EG017232, Thecc1EG017250, Thecc1EG017251, Thecc1EG017257, Thecc1EG017284, Thecc1EG017288, Thecc1EG017350, Thecc1EG017370,
Thecc1EG017424, Thecc1EG017618, Thecc1EG017765, Thecc1EG017838, Thecc1EG018055, Thecc1EG018121, Thecc1EG018229, Thecc1EG018327, Thecc1EG018487, Thecc1EG018560, Thecc1EG018655, Thecc1EG018692, Thecc1EG018751, Thecc1EG018774, Thecc1EG018809, Thecc1EG018855, Thecc1EG018869, Thecc1EG018911, Thecc1EG018954, Thecc1EG019016, Thecc1EG019017, Thecc1EG019025, Thecc1EG019033, Thecc1EG019102, Thecc1EG019107,
Thecc1EG019109, Thecc1EG019173, Thecc1EG019177, Thecc1EG019201, Thecc1EG019212, Thecc1EG019238, Thecc1EG019270, Thecc1EG019361, Thecc1EG019372, Thecc1EG019384, Thecc1EG019386, Thecc1EG019400, Thecc1EG019473, Thecc1EG019501, Thecc1EG019518, Thecc1EG019599, Thecc1EG019720, Thecc1EG019731, Thecc1EG019732, Thecc1EG019763, Thecc1EG019764, Thecc1EG019803, Thecc1EG019845, Thecc1EG019925, Thecc1EG019986,
Thecc1EG020039, Thecc1EG020040, Thecc1EG020049, Thecc1EG020108, Thecc1EG020211, Thecc1EG020249, Thecc1EG020332, Thecc1EG020377, Thecc1EG020378, Thecc1EG020395, Thecc1EG020400, Thecc1EG020443, Thecc1EG020445, Thecc1EG020525, Thecc1EG020532, Thecc1EG020548, Thecc1EG020580, Thecc1EG020586, Thecc1EG020589, Thecc1EG020698, Thecc1EG020704, Thecc1EG020711, Thecc1EG020791, Thecc1EG020831, Thecc1EG020855,
Thecc1EG020868, Thecc1EG020869, Thecc1EG020871, Thecc1EG020902, Thecc1EG020918, Thecc1EG020996, Thecc1EG021015, Thecc1EG021016, Thecc1EG021052, Thecc1EG021098, Thecc1EG021106, Thecc1EG021130, Thecc1EG021134, Thecc1EG021135, Thecc1EG021164, Thecc1EG021180, Thecc1EG021188, Thecc1EG021218, Thecc1EG021221, Thecc1EG021269, Thecc1EG021287, Thecc1EG021335, Thecc1EG021355, Thecc1EG021362, Thecc1EG021387,
Thecc1EG021396, Thecc1EG021412, Thecc1EG021413, Thecc1EG021418, Thecc1EG021430, Thecc1EG021441, Thecc1EG021442, Thecc1EG021529, Thecc1EG021559, Thecc1EG021567, Thecc1EG021572, Thecc1EG021622, Thecc1EG021629, Thecc1EG021639, Thecc1EG021655, Thecc1EG021682, Thecc1EG021705, Thecc1EG021706, Thecc1EG021739, Thecc1EG021758, Thecc1EG021765, Thecc1EG021811, Thecc1EG021814, Thecc1EG021827, Thecc1EG021839,
Thecc1EG021870, Thecc1EG021873, Thecc1EG021900, Thecc1EG021907, Thecc1EG021910, Thecc1EG021918, Thecc1EG021921, Thecc1EG021938, Thecc1EG021978, Thecc1EG021986, Thecc1EG021992, Thecc1EG022003, Thecc1EG022011, Thecc1EG022017, Thecc1EG022055, Thecc1EG022066, Thecc1EG022069, Thecc1EG022073, Thecc1EG022082, Thecc1EG022087, Thecc1EG022116, Thecc1EG022128, Thecc1EG022140, Thecc1EG022175, Thecc1EG022194,
Thecc1EG022198, Thecc1EG022207, Thecc1EG022280, Thecc1EG022298, Thecc1EG022321, Thecc1EG022355, Thecc1EG022356, Thecc1EG022372, Thecc1EG022396, Thecc1EG022421, Thecc1EG022427, Thecc1EG022431, Thecc1EG022446, Thecc1EG022491, Thecc1EG022508, Thecc1EG022515, Thecc1EG022516, Thecc1EG022518, Thecc1EG022540, Thecc1EG022545, Thecc1EG022589, Thecc1EG022590, Thecc1EG022591, Thecc1EG022621, Thecc1EG022664,
Thecc1EG022676, Thecc1EG022719, Thecc1EG022920, Thecc1EG022965, Thecc1EG022967, Thecc1EG023151, Thecc1EG023152, Thecc1EG023155, Thecc1EG023509, Thecc1EG023698, Thecc1EG023795, Thecc1EG023865, Thecc1EG023866, Thecc1EG023882, Thecc1EG023896, Thecc1EG023960, Thecc1EG024019, Thecc1EG024034, Thecc1EG024145, Thecc1EG024241, Thecc1EG024368, Thecc1EG024491, Thecc1EG024509, Thecc1EG024585, Thecc1EG024604,
Thecc1EG024718, Thecc1EG024758, Thecc1EG024838, Thecc1EG024853, Thecc1EG024871, Thecc1EG024872, Thecc1EG024890, Thecc1EG024899, Thecc1EG024932, Thecc1EG024943, Thecc1EG024957, Thecc1EG024960, Thecc1EG025042, Thecc1EG025045, Thecc1EG025125, Thecc1EG025179, Thecc1EG025191, Thecc1EG025196, Thecc1EG025211, Thecc1EG025212, Thecc1EG025221, Thecc1EG025254, Thecc1EG025283, Thecc1EG025324, Thecc1EG025523,
Thecc1EG025530, Thecc1EG025532, Thecc1EG025550, Thecc1EG025560, Thecc1EG025567, Thecc1EG025637, Thecc1EG025640, Thecc1EG025648, Thecc1EG025664, Thecc1EG025665, Thecc1EG025688, Thecc1EG025705, Thecc1EG025708, Thecc1EG025713, Thecc1EG025721, Thecc1EG025764, Thecc1EG025779, Thecc1EG025811, Thecc1EG025849, Thecc1EG025854, Thecc1EG025884, Thecc1EG025885, Thecc1EG025972, Thecc1EG025973, Thecc1EG025992,
Thecc1EG025995, Thecc1EG025998, Thecc1EG026024, Thecc1EG026102, Thecc1EG026148, Thecc1EG026183, Thecc1EG026184, Thecc1EG026253, Thecc1EG026261, Thecc1EG026343, Thecc1EG026362, Thecc1EG026383, Thecc1EG026432, Thecc1EG026572, Thecc1EG026573, Thecc1EG026597, Thecc1EG026669, Thecc1EG026689, Thecc1EG026691, Thecc1EG026706, Thecc1EG026730, Thecc1EG026732, Thecc1EG026754, Thecc1EG026791, Thecc1EG026793,
Thecc1EG026833, Thecc1EG026847, Thecc1EG026895, Thecc1EG026903, Thecc1EG026990, Thecc1EG027038, Thecc1EG027053, Thecc1EG027109, Thecc1EG027120, Thecc1EG027169, Thecc1EG027303, Thecc1EG027310, Thecc1EG027369, Thecc1EG027377, Thecc1EG027378, Thecc1EG027406, Thecc1EG027410, Thecc1EG027427, Thecc1EG027457, Thecc1EG027489, Thecc1EG027512, Thecc1EG027548, Thecc1EG027550, Thecc1EG027838, Thecc1EG028016,
Thecc1EG028027, Thecc1EG028262, Thecc1EG028282, Thecc1EG028292, Thecc1EG028393, Thecc1EG028416, Thecc1EG028516, Thecc1EG028523, Thecc1EG028587, Thecc1EG028600, Thecc1EG028630, Thecc1EG028681, Thecc1EG028737, Thecc1EG028740, Thecc1EG028751, Thecc1EG028760, Thecc1EG028763, Thecc1EG028764, Thecc1EG028765, Thecc1EG028858, Thecc1EG028868, Thecc1EG028884, Thecc1EG029087, Thecc1EG029093, Thecc1EG029119,
Thecc1EG029145, Thecc1EG029159, Thecc1EG029178, Thecc1EG029209, Thecc1EG029218, Thecc1EG029229, Thecc1EG029290, Thecc1EG029291, Thecc1EG029293, Thecc1EG029294, Thecc1EG029319, Thecc1EG029326, Thecc1EG029331, Thecc1EG029414, Thecc1EG029415, Thecc1EG029467, Thecc1EG029468, Thecc1EG029533, Thecc1EG029548, Thecc1EG029560, Thecc1EG029570, Thecc1EG029597, Thecc1EG029600, Thecc1EG029609, Thecc1EG029630,
Thecc1EG029641, Thecc1EG029642, Thecc1EG029664, Thecc1EG029665, Thecc1EG029672, Thecc1EG029772, Thecc1EG029773, Thecc1EG029817, Thecc1EG029823, Thecc1EG029852, Thecc1EG029860, Thecc1EG029870, Thecc1EG029883, Thecc1EG029900, Thecc1EG029909, Thecc1EG029918, Thecc1EG029931, Thecc1EG029978, Thecc1EG029994, Thecc1EG030008, Thecc1EG030009, Thecc1EG030054, Thecc1EG030060, Thecc1EG030066, Thecc1EG030078,
Thecc1EG030079, Thecc1EG030184, Thecc1EG030193, Thecc1EG030194, Thecc1EG030196, Thecc1EG030214, Thecc1EG030228, Thecc1EG030266, Thecc1EG030289, Thecc1EG030290, Thecc1EG030317, Thecc1EG030322, Thecc1EG030340, Thecc1EG030341, Thecc1EG030398, Thecc1EG030403, Thecc1EG030425, Thecc1EG030439, Thecc1EG030446, Thecc1EG030464, Thecc1EG030515, Thecc1EG030529, Thecc1EG030559, Thecc1EG030609, Thecc1EG030616,
Thecc1EG030629, Thecc1EG030630, Thecc1EG030632, Thecc1EG030640, Thecc1EG030646, Thecc1EG030735, Thecc1EG030785, Thecc1EG030837, Thecc1EG030838, Thecc1EG030842, Thecc1EG030865, Thecc1EG030880, Thecc1EG030911, Thecc1EG030913, Thecc1EG030969, Thecc1EG030977, Thecc1EG030993, Thecc1EG031068, Thecc1EG031077, Thecc1EG031080, Thecc1EG031174, Thecc1EG031287, Thecc1EG031308, Thecc1EG031325, Thecc1EG031327,
Thecc1EG031332, Thecc1EG031348, Thecc1EG031358, Thecc1EG031363, Thecc1EG031364, Thecc1EG031382, Thecc1EG031384, Thecc1EG031445, Thecc1EG031601, Thecc1EG031607, Thecc1EG031644, Thecc1EG031682, Thecc1EG031698, Thecc1EG031712, Thecc1EG031729, Thecc1EG031867, Thecc1EG031936, Thecc1EG031948, Thecc1EG032112, Thecc1EG032142, Thecc1EG032199, Thecc1EG032200, Thecc1EG032232, Thecc1EG032332, Thecc1EG032381,
Thecc1EG032386, Thecc1EG032394, Thecc1EG032411, Thecc1EG032447, Thecc1EG032474, Thecc1EG032532, Thecc1EG032605, Thecc1EG032623, Thecc1EG032808, Thecc1EG032940, Thecc1EG032944, Thecc1EG032992, Thecc1EG033008, Thecc1EG033009, Thecc1EG033021, Thecc1EG033153, Thecc1EG033157, Thecc1EG033158, Thecc1EG033202, Thecc1EG033215, Thecc1EG033248, Thecc1EG033385, Thecc1EG033437, Thecc1EG033452, Thecc1EG033493,
Thecc1EG033589, Thecc1EG033747, Thecc1EG033763, Thecc1EG033786, Thecc1EG033795, Thecc1EG033824, Thecc1EG033832, Thecc1EG033837, Thecc1EG033898, Thecc1EG033926, Thecc1EG033948, Thecc1EG033965, Thecc1EG033973, Thecc1EG033974, Thecc1EG033984, Thecc1EG034004, Thecc1EG034024, Thecc1EG034041, Thecc1EG034042, Thecc1EG034054, Thecc1EG034055, Thecc1EG034079, Thecc1EG034120, Thecc1EG034122, Thecc1EG034124,
Thecc1EG034126, Thecc1EG034128, Thecc1EG034153, Thecc1EG034175, Thecc1EG034189, Thecc1EG034191, Thecc1EG034194, Thecc1EG034212, Thecc1EG034220, Thecc1EG034221, Thecc1EG034223, Thecc1EG034230, Thecc1EG034231, Thecc1EG034232, Thecc1EG034247, Thecc1EG034248, Thecc1EG034267, Thecc1EG034286, Thecc1EG034305, Thecc1EG034340, Thecc1EG034351, Thecc1EG034360, Thecc1EG034402, Thecc1EG034410, Thecc1EG034420,
Thecc1EG034439, Thecc1EG034446, Thecc1EG034453, Thecc1EG034454, Thecc1EG034473, Thecc1EG034480, Thecc1EG034589, Thecc1EG034623, Thecc1EG034670, Thecc1EG034686, Thecc1EG034727, Thecc1EG034728, Thecc1EG034795, Thecc1EG034814, Thecc1EG034835, Thecc1EG034844, Thecc1EG034894, Thecc1EG034902, Thecc1EG034903, Thecc1EG034905, Thecc1EG034918, Thecc1EG034973, Thecc1EG034993, Thecc1EG035002, Thecc1EG035010,
Thecc1EG035015, Thecc1EG035063, Thecc1EG035071, Thecc1EG035072, Thecc1EG035073, Thecc1EG035120, Thecc1EG035145, Thecc1EG035147, Thecc1EG035160, Thecc1EG035186, Thecc1EG035212, Thecc1EG035252, Thecc1EG035279, Thecc1EG035316, Thecc1EG035325, Thecc1EG035418, Thecc1EG035488, Thecc1EG035505, Thecc1EG035511, Thecc1EG035642, Thecc1EG035660, Thecc1EG035690, Thecc1EG035747, Thecc1EG035808, Thecc1EG035897,
Thecc1EG035994, Thecc1EG036011, Thecc1EG036270, Thecc1EG036313, Thecc1EG036323, Thecc1EG036519, Thecc1EG036592, Thecc1EG036752, Thecc1EG036789, Thecc1EG036791, Thecc1EG036793, Thecc1EG036794, Thecc1EG036801, Thecc1EG036806, Thecc1EG036828, Thecc1EG036860, Thecc1EG036874, Thecc1EG036876, Thecc1EG036903, Thecc1EG036919, Thecc1EG036960, Thecc1EG036979, Thecc1EG036980, Thecc1EG036992, Thecc1EG036996,
Thecc1EG037020, Thecc1EG037029, Thecc1EG037030, Thecc1EG037038, Thecc1EG037040, Thecc1EG037071, Thecc1EG037109, Thecc1EG037121, Thecc1EG037153, Thecc1EG037236, Thecc1EG037251, Thecc1EG037289, Thecc1EG037290, Thecc1EG037320, Thecc1EG037346, Thecc1EG037362, Thecc1EG037369, Thecc1EG037382, Thecc1EG037385, Thecc1EG037395, Thecc1EG037398, Thecc1EG037399, Thecc1EG037486, Thecc1EG037487, Thecc1EG037505,
Thecc1EG037517, Thecc1EG037521, Thecc1EG037547, Thecc1EG037549, Thecc1EG037563, Thecc1EG037570, Thecc1EG037580, Thecc1EG037599, Thecc1EG037635, Thecc1EG037654, Thecc1EG037661, Thecc1EG037666, Thecc1EG037688, Thecc1EG037690, Thecc1EG037691, Thecc1EG037693, Thecc1EG037707, Thecc1EG037710, Thecc1EG037711, Thecc1EG037724, Thecc1EG037725, Thecc1EG037740, Thecc1EG037765, Thecc1EG037799, Thecc1EG037814,
Thecc1EG037852, Thecc1EG037853, Thecc1EG037868, Thecc1EG037870, Thecc1EG037871, Thecc1EG037874, Thecc1EG037924, Thecc1EG037969, Thecc1EG038007, Thecc1EG038015, Thecc1EG038031, Thecc1EG038042, Thecc1EG038054, Thecc1EG038080, Thecc1EG038112, Thecc1EG038130, Thecc1EG038139, Thecc1EG038143, Thecc1EG038147, Thecc1EG038153, Thecc1EG038156, Thecc1EG038175, Thecc1EG038182, Thecc1EG038186, Thecc1EG038199,
Thecc1EG038254, Thecc1EG038262, Thecc1EG038266, Thecc1EG038267, Thecc1EG038300, Thecc1EG038307, Thecc1EG038392, Thecc1EG038803, Thecc1EG038829, Thecc1EG038846, Thecc1EG038889, Thecc1EG038898, Thecc1EG039191, Thecc1EG039269, Thecc1EG039313, Thecc1EG039595, Thecc1EG039613, Thecc1EG039636, Thecc1EG039662, Thecc1EG039688, Thecc1EG039757, Thecc1EG039852, Thecc1EG039866, Thecc1EG039967, Thecc1EG040027,
Thecc1EG040176, Thecc1EG040179, Thecc1EG040248, Thecc1EG040285, Thecc1EG040332, Thecc1EG040336, Thecc1EG040483, Thecc1EG040533, Thecc1EG040601, Thecc1EG040613, Thecc1EG040658, Thecc1EG040664, Thecc1EG040671, Thecc1EG040695, Thecc1EG040710, Thecc1EG040712, Thecc1EG040721, Thecc1EG040725, Thecc1EG040748, Thecc1EG040803, Thecc1EG040841, Thecc1EG040842, Thecc1EG040944, Thecc1EG041013, Thecc1EG041084,
Thecc1EG041215, Thecc1EG041218, Thecc1EG041219, Thecc1EG041248, Thecc1EG041279, Thecc1EG041286, Thecc1EG041291, Thecc1EG041332, Thecc1EG041353, Thecc1EG041354, Thecc1EG041376, Thecc1EG041382, Thecc1EG041383, Thecc1EG041446, Thecc1EG041461, Thecc1EG041487, Thecc1EG041515, Thecc1EG041584, Thecc1EG041592, Thecc1EG041605, Thecc1EG041611, Thecc1EG041620, Thecc1EG041621, Thecc1EG041629, Thecc1EG041658,
Thecc1EG041670, Thecc1EG041671, Thecc1EG041712, Thecc1EG041736, Thecc1EG041762, Thecc1EG041779, Thecc1EG041783, Thecc1EG041796, Thecc1EG041797, Thecc1EG041816, Thecc1EG041833, Thecc1EG041874, Thecc1EG041875, Thecc1EG041906, Thecc1EG041907, Thecc1EG041985, Thecc1EG041989, Thecc1EG042043, Thecc1EG042055, Thecc1EG042056, Thecc1EG042138, Thecc1EG042139, Thecc1EG042167, Thecc1EG042175, Thecc1EG042176,
Thecc1EG042177, Thecc1EG042196, Thecc1EG042204, Thecc1EG042261, Thecc1EG042286, Thecc1EG042294, Thecc1EG042361, Thecc1EG042382, Thecc1EG042417, Thecc1EG042450, Thecc1EG042451, Thecc1EG042461, Thecc1EG042481, Thecc1EG042493, Thecc1EG042578, Thecc1EG042597, Thecc1EG042599, Thecc1EG042646, Thecc1EG042648, Thecc1EG042663, Thecc1EG042664, Thecc1EG042670, Thecc1EG042684, Thecc1EG042687, Thecc1EG042701,
Thecc1EG042704, Thecc1EG042719, Thecc1EG042729, Thecc1EG042736, Thecc1EG042741, Thecc1EG042788, Thecc1EG042790, Thecc1EG042792, Thecc1EG042815, Thecc1EG042818, Thecc1EG042856, Thecc1EG042860, Thecc1EG042862, Thecc1EG042892, Thecc1EG042912, Thecc1EG042970, Thecc1EG043012, Thecc1EG043032, Thecc1EG043033, Thecc1EG043038, Thecc1EG043087, Thecc1EG043089, Thecc1EG043096, Thecc1EG043109, Thecc1EG043119,
Thecc1EG043216, Thecc1EG043275, Thecc1EG043329, Thecc1EG043360, Thecc1EG043401, Thecc1EG043418, Thecc1EG043454, Thecc1EG043647, Thecc1EG043657, Thecc1EG043659, Thecc1EG043802, Thecc1EG043884, Thecc1EG043925, Thecc1EG044211, Thecc1EG044212, Thecc1EG044260, Thecc1EG044269, Thecc1EG044369, Thecc1EG044386, Thecc1EG044398, Thecc1EG044434, Thecc1EG044503, Thecc1EG044775, Thecc1EG044829, Thecc1EG044844,
Thecc1EG044848, Thecc1EG044903, Thecc1EG044941, Thecc1EG045037, Thecc1EG045123, Thecc1EG045136, Thecc1EG045143, Thecc1EG045144, Thecc1EG045274, Thecc1EG045300, Thecc1EG045317, Thecc1EG045324, Thecc1EG045327, Thecc1EG045328, Thecc1EG045335, Thecc1EG045336, Thecc1EG045345, Thecc1EG045382, Thecc1EG045385, Thecc1EG045438, Thecc1EG045442, Thecc1EG045493, Thecc1EG045494, Thecc1EG045519, Thecc1EG045520,
Thecc1EG045543, Thecc1EG045544, Thecc1EG045561, Thecc1EG045888, Thecc1EG045947, Thecc1EG045948, Thecc1EG046070, Thecc1EG046220, Thecc1EG046223, Thecc1EG046224, Thecc1EG046267, Thecc1EG046366, Thecc1EG046409, Thecc1EG046412, Thecc1EG046423, Thecc1EG046703, Thecc1EG046716, Thecc1EG046722, Thecc1EG046736, Thecc1EG046739, Thecc1EG046749, Thecc1EG046768, Thecc1EG046769, Thecc1EG046785, Thecc1EG046789,
Thecc1EG046831, Thecc1EG046859, Thecc1EG046874, Thecc1EG046875, Thecc1EG046888, Thecc1EG046891, Thecc1EG046906, Thecc1EG046918, Thecc1EG046945, Thecc1EG046947, Thecc1EG046972, Thecc1EG046978, Thecc1EG046985, Thecc1EG046992, Thecc1EG047018, Thecc1EG047057, Thecc1EG047060, Thecc1EG047078, Thecc1EG047092, Thecc1EG047097
